Fatty acid biosynthesis in Croceibacterium atlanticum

Class: Lipid metabolism. Proteins placed by automatic annotation (unreviewed entries).

Member: enoyl-[acyl-carrier-protein] reductase (NADH) (EC 1.3.1.9). Genes: fabI_1 (WYH_00780, A0A0F7KQH3), fabI_2 (WYH_02350, A0A0F7KW22), fabI_3 (WYH_02400, A0A0F7KXC3)
  a 2,3-saturated acyl-[ACP] + NAD(+) = a (2E)-enoyl-[ACP] + NADH + H(+) [RHEA:10240]
Member: beta-ketoacyl-[acyl-carrier-protein] synthase III (EC 2.3.1.180). Genes: fabH (WYH_00932, A0A0F7KT67)
  malonyl-[ACP] + acetyl-CoA + H(+) = 3-oxobutanoyl-[ACP] + CO2 + CoA [RHEA:12080]
Member: 3-oxoacyl-[acyl-carrier-protein] reductase (EC 1.1.1.100). Genes: fabG_1 (WYH_00239, A0A0F7KL67)
  a (3R)-hydroxyacyl-[ACP] + NADP(+) = a 3-oxoacyl-[ACP] + NADPH + H(+) [RHEA:17397]
Member: beta-ketoacyl-[acyl-carrier-protein] synthase I (EC 2.3.1.41); beta-ketoacyl-[acyl-carrier-protein] synthase II (EC 2.3.1.179). Genes: fabF (WYH_00800, A0A0F7KMQ4)
  a fatty acyl-[ACP] + malonyl-[ACP] + H(+) = a 3-oxoacyl-[ACP] + holo-[ACP] + CO2 [RHEA:22836]
  (9Z)-hexadecenoyl-[ACP] + malonyl-[ACP] + H(+) = 3-oxo-(11Z)-octadecenoyl-[ACP] + holo-[ACP] + CO2 [RHEA:55040]
Other members. Genes: acpP_1 (WYH_00801, A0A0F7KQJ4), accB_1 (WYH_00884, A0A0F7KQU0), accB_2 (WYH_03206, A0A0F7KZG3)
